Malonyl-CoA biosynthesis in Chitinophaga varians

Class: Lipid metabolism. Proteins placed by automatic annotation (unreviewed entries).

Sub-pathway: malonyl-CoA from acetyl-CoA
Step 1 of 1: biotin carboxylase (EC 6.3.4.14). Genes: accC (HGH92_15955, A0A847RY40)
  N(6)-biotinyl-L-lysyl-[protein] + hydrogencarbonate + ATP = N(6)-carboxybiotinyl-L-lysyl-[protein] + ADP + phosphate + H(+) [RHEA:13501]
Step 1 of 1: acetyl-CoA carboxytransferase (EC 2.1.3.15). Genes: accA (HGH92_05715, A0A847RSJ8), accD (HGH92_32570, A0A847RU15)
  N(6)-carboxybiotinyl-L-lysyl-[protein] + acetyl-CoA = N(6)-biotinyl-L-lysyl-[protein] + malonyl-CoA [RHEA:54728]

Not placed at a step:
Other members. Genes: accC (HGH92_15135, A0A847RXM6)
